Organism: Mobiluncus holmesii ATCC 35242. Proteins placed by automatic annotation (unreviewed entries).

Sub-pathway: IMP from hypoxanthine
Step 1 of 1: hypoxanthine phosphoribosyltransferase (EC 2.4.2.8). Genes: hpt (HMPREF0576_0105, E6M1N0)
  GMP + diphosphate = guanine + 5-phospho-alpha-D-ribose 1-diphosphate [RHEA:25424]
  IMP + diphosphate = hypoxanthine + 5-phospho-alpha-D-ribose 1-diphosphate [RHEA:17973]

Pathway: IMP biosynthesis via salvage pathway (purine metabolism) in Mobiluncus holmesii ATCC 35242.
